676714356 targets
Sisymbrium irio, PlantRegMap

Method: promoter motif matches that lie in conserved elements or pass the FunTFBS conservation filter

Targets with a functional binding site (FunTFBS) (64):
676711022, 676712560, 676712754, 676713150, 676714320, 676714894, 676715430, 676716258, 676716710, 676716916, 676717948, 676717980, 676719658, 676721398, 676722918, 676723530, 676724426, 676724568, 676726686, 676729064, 676731738, 676731814, 676732592, 676733160, 676737116,
676739516, 676740496, 676740498, 676743116, 676746366, 676746378, 676749242, 676749702, 676749760, 676750318, 676750728, 676751176, 676751500, 676751754, 676752030, 676752724, 676754066, 676755676, 676758820, 676759334, 676759598, 676764584, 676769160, 676769390, 676770570,
676771098, 676771658, 676772834, 676773484, 676774858, 676775122, 676781408, 676783160, 676786832, 676787854, 676789956, 676792474, 676792826, 676794938

Targets with a motif in a conserved element (230):
676708012, 676708776, 676710026, 676710744, 676710910, 676710996, 676711388, 676712358, 676713080, 676713116, 676713710, 676713870, 676713908, 676714162, 676714178, 676714184, 676714324, 676714752, 676715160, 676715180, 676715636, 676715642, 676716612, 676717246, 676717714,
676718606, 676718878, 676719404, 676719512, 676720290, 676721072, 676721316, 676721558, 676721748, 676722656, 676723104, 676723106, 676723130, 676723564, 676723566, 676724322, 676724598, 676724762, 676725252, 676725298, 676725388, 676725436, 676726030, 676727066, 676727140,
676727190, 676727192, 676727200, 676727810, 676727888, 676729162, 676729254, 676729412, 676729486, 676729526, 676729690, 676729736, 676730186, 676730404, 676730810, 676730960, 676731106, 676732966, 676733438, 676734034, 676734036, 676734644, 676734706, 676735046, 676735108,
676735434, 676735522, 676737434, 676737900, 676739616, 676739630, 676740052, 676740570, 676740648, 676742106, 676742234, 676742344, 676742554, 676743078, 676743332, 676743418, 676743420, 676743450, 676744170, 676744200, 676744670, 676745444, 676745878, 676745890, 676745934,
676745964, 676746416, 676746594, 676746706, 676746754, 676747080, 676747500, 676747648, 676748074, 676748076, 676748378, 676748380, 676748832, 676748956, 676749294, 676749564, 676749672, 676749740, 676750066, 676750528, 676750596, 676750706, 676750714, 676751254, 676751354,
676751416, 676751556, 676751636, 676751680, 676751922, 676752176, 676752396, 676752410, 676752708, 676752948, 676753206, 676753228, 676753384, 676753388, 676753622, 676753764, 676753782, 676753872, 676753938, 676754040, 676754522, 676754684, 676754986, 676755392, 676755422,
676755930, 676756242, 676757096, 676757318, 676757332, 676757352, 676757578, 676757696, 676758142, 676758144, 676758678, 676759034, 676759784, 676760712, 676761034, 676761302, 676761304, 676761512, 676762480, 676762524, 676762552, 676762706, 676762708, 676762750, 676762998,
676763128, 676763482, 676763626, 676764394, 676764452, 676765792, 676767854, 676768340, 676769352, 676769394, 676770326, 676770552, 676771074, 676772174, 676772310, 676772830, 676773732, 676773938, 676774046, 676775722, 676776030, 676776046, 676776736, 676777012, 676779360,
676780716, 676780840, 676781252, 676781416, 676782158, 676782208, 676782224, 676782494, 676783038, 676785494, 676785626, 676786200, 676786626, 676786768, 676786846, 676788258, 676788730, 676789208, 676789266, 676789590, 676789652, 676789660, 676789834, 676790804, 676791058,
676791614, 676791648, 676792168, 676792522, 676793012
